Cell cycle organisation > DNA replication > preinitiation > origin recognition complex > component ORC3
Medicago truncatula, MapMan bin assignment (PLAZA 5.0)

Identifier: 13.2.1.1.3
Parent bin: Cell cycle organisation > DNA replication > preinitiation > origin recognition complex

Genes assigned to this bin (1):
- Medtr5g082610
